MapMan bin: Protein biosynthesis > ribosome biogenesis > rRNA biosynthesis > post-transcriptional rRNA modification > methylation > rRNA guanosine methyltransferase (RID2/Bud23/WBSCR22)
Species: Amborella trichopoda
Database: MapMan bin assignment (PLAZA 5.0)
Identifier: 17.1.1.2.1.4
Parent bin: Protein biosynthesis > ribosome biogenesis > rRNA biosynthesis > post-transcriptional rRNA modification > methylation

Genes assigned to this bin (1):
- ATR0561G198
